One subsystem of EMBL GEMs Nocardia amikacinitolerans NBRC 108937, a genome-scale metabolic model of Nocardia amikacinitolerans NBRC 108937: 6 reactions and 11 genes.
The model file names no subsystems; reactions are grouped by the subsystem or pathway that their identifiers have in BiGG, VMH, KEGG or MetaCyc, so a group may be only a fragment of its pathway.

reaction | equation | compartment | EC | gene rule | PMID
BMNMSHS | Mycothiol (reduced) + Bimane → 2 H+ + Bimane conjugated mycothiol (mtb) | cytosol | - | - | -
Cys-1D-myo-inositol 2-deoxy-D-glucopyranoside synthase | ATP + L-Cysteine + 1D-myo-inositol 2-deoxy-D-glucopyranoside → AMP + 2 H+ + Diphosphate + Cys-1D-myo-inositol 2-deoxy-D-glucopyranoside | cytosol | - | WP_067783407.1 | -
CYTBD2 | 2 H+ [cytosol] + Menaquinol 8 [cytosol] + 0.5 O2 [cytosol] → H2O [cytosol] + Menaquinone 8 [cytosol] + 2 H+ [extracellular space] | several | - | WP_067778159.1 and WP_067790406.1 and WP_067790408.1 and WP_067790414.1 | -
Formyl coa hydrolase | Formyl-CoA + H2O → CoA + Formate + H+ | cytosol | 3.1.2.10 | WP_067779819.1 | -
Peroxidase (multiple substrates) | Hydrogen peroxide + Methanol → Formaldehyde + 2 H2O | cytosol | 1.11.1.7 | WP_067783107.1 | -
Aldehyde dehydrogenase  formaldehyde  NAD | Formaldehyde + H2O + NAD+ → Formate + 2 H+ + NADH | cytosol | 1.2.1.46 | WP_067778531.1 or WP_067779776.1 or WP_067790959.1 or WP_084483468.1 | -

Genes: WP_067778531.1, WP_067779776.1, WP_067790959.1, WP_084483468.1, WP_067783407.1, WP_067778159.1, WP_067790406.1, WP_067790408.1, WP_067790414.1, WP_067779819.1, WP_067783107.1

Subsystem: Redox Metabolism